Coenzyme F420 biosynthesis in Actinomadura chibensis

Class: Cofactor biosynthesis. Proteins placed by automatic annotation (unreviewed entries).

Member: phosphoenolpyruvate guanylyltransferase (EC 2.7.7.105). Genes: cofC (FXF69_26010, A0A5D0NG19)
  phosphoenolpyruvate + GTP + H(+) = enolpyruvoyl-2-diphospho-5'-guanosine + diphosphate [RHEA:30519]
